MapMan bin: Lipid metabolism > phytosterol biosynthesis > plant sterol pathway > delta7-sterol C-5 desaturase
Species: Daucus carota
Database: MapMan bin assignment (PLAZA 5.0)
Identifier: 5.5.1.5
Parent bin: Lipid metabolism > phytosterol biosynthesis > plant sterol pathway

Genes assigned to this bin (2):
- DCAR_017183
- DCAR_025906
